A KEGG organism pathway
Organism: Trichomycterus rosablanca (Eukaryotes > Animals > Fishes > Siluriformes)
Genes are placed on KEGG's reference pathway by orthology. The organism may not use every step.

## Interactions and regulation (reference wiring, genes placed by orthology)
* Key: -> activation, -| inhibition, => induced expression, =| repressed expression, --- binding, -+- dissociation, ..> indirect effect, -/- lost interaction, ... state change.
* calml4a group (calml4a, calm2a, calm1b, calm2b, calm3b, calm3a) --- myo3a/myo3b
* myo3a/myo3b --- actb1/actb2
* gnaq/gng13a/gng13b -> plcb3 group (plcb3, plcb1l, plcb2, plcb4a, 134320706 [PLCB], 134325755 [PLCB])
* plcb3 group -> Diacylglycerol; D-myo-Inositol 1,4,5-trisphosphate
* Diacylglycerol -> prkcab/prkcaa
* prkcab/prkcaa -> trpc4a/trpc4b (phosphorylation)
* D-myo-Inositol 1,4,5-trisphosphate -> itpr1b/itpr1a
* Arachidonate -> trpc4a/trpc4b
* Calcium cation -> prkcab/prkcaa
* Calcium cation --- calml4a group
* Calcium cation ..> trpc4a/trpc4b

## Genes
* grk3 (134332148): beta-adrenergic receptor kinase 2 isoform X1 [K00910; EC 2.7.11.15]
* calml4a (134304169): calmodulin [K02183]
* calm2a (134315056): calmodulin [K02183]
* calm1b (134320204): calmodulin [K02183]
* calm2b (134321271): calmodulin [K02183]
* calm3b (134330848): calmodulin [K02183]
* calm3a (134334824): calmodulin [K02183]
* prkcab (134300409): protein kinase C alpha type [K02677; EC 2.7.11.13]
* prkcaa (134317114): protein kinase C, alpha, a [K02677; EC 2.7.11.13]
* camk2d1 (134312248): calcium/calmodulin-dependent protein kinase type II delta 1 chain isoform X1 [K04515; EC 2.7.11.17]
* camk2g2 (134314799): calcium/calmodulin-dependent protein kinase type II subunit gamma isoform X1 [K04515; EC 2.7.11.17]
* camk2g1 (134321308): calcium/calmodulin-dependent protein kinase (CaM kinase) II gamma 1 isoform X1 [K04515; EC 2.7.11.17]
* camk2d2 (134326416): calcium/calmodulin-dependent protein kinase type II delta 2 chain isoform X1 [K04515; EC 2.7.11.17]
* camk2a (134330678): calcium/calmodulin-dependent protein kinase type II subunit alpha [K04515; EC 2.7.11.17]
* camk2b2 (134332965): calcium/calmodulin-dependent protein kinase type II subunit beta isoform X1 [K04515; EC 2.7.11.17]
* camk2b1 (134335123): calcium/calmodulin-dependent protein kinase (CaM kinase) II beta 1 isoform X1 [K04515; EC 2.7.11.17]
* gng13a (134329219): guanine nucleotide-binding protein G(I)/G(S)/G(O) subunit gamma-13 [K04547]
* gng13b (134336139): guanine nucleotide-binding protein G(I)/G(S)/G(O) subunit gamma-13 [K04547]
* gnaq (134303186): guanine nucleotide-binding protein G(q) subunit alpha [K04634]
* itpr1b (134302012): inositol 1,4,5-triphosphate receptor type 1 [K04958]
* itpr1a (134317190): inositol 1,4,5-triphosphate receptor type 1 [K04958]
* trpc4a (134332469): transient receptor potential cation channel subfamily C member 4 [K04967]
* trpc4b (134334129): transient receptor potential cation channel subfamily C member 4 [K04967]
* actb1 (134329436): actin beta/gamma 1 [K05692]
* actb2 (134331361): actin beta/gamma 1 [K05692]
* plcb3 (134311634): phosphatidylinositol phospholipase C, beta [K05858; EC 3.1.4.11]
* plcb1l (134320705): phosphatidylinositol phospholipase C, beta [K05858; EC 3.1.4.11]
* 134320706: phosphatidylinositol phospholipase C, beta [K05858; EC 3.1.4.11]
* plcb2 (134325124): phosphatidylinositol phospholipase C, beta [K05858; EC 3.1.4.11]
* 134325755: phosphatidylinositol phospholipase C, beta [K05858; EC 3.1.4.11]
* plcb4a (134325756): phosphatidylinositol phospholipase C, beta [K05858; EC 3.1.4.11]
* myo3a (134310657): myosin-IIIa [K08834; EC 2.7.11.1]
* myo3b (134324736): myosin-IIIb [K08834; EC 2.7.11.1]
* daglb (134321542): sn1-specific diacylglycerol lipase [K13806; EC 3.1.1.116]
* dagla (134331214): sn1-specific diacylglycerol lipase [K13806; EC 3.1.1.116]
* ppef1 (134304063): serine/threonine-protein phosphatase with EF-hands [K13807; EC 3.1.3.16]
* 134330690: serine/threonine-protein phosphatase with EF-hands [K13807; EC 3.1.3.16]
* ppef2a (134335718): serine/threonine-protein phosphatase with EF-hands [K13807; EC 3.1.3.16]

Name of this pathway: Phototransduction - fly - Trichomycterus rosablanca
KEGG pathway trn04745
Class: Organismal Systems > Sensory system
